glycolysis IV (plant cytosol)

Organism: Capsella grandiflora
Source: CgrandifloraCyc enzyme list, placed on PMN pathways by enzyme name (computationally predicted pathway/genome database)

Identifier: PWY-1042
Synonyms: glycolysis 4
Pathway class: Glycolysis
Part of: superpathway of cytosolic glycolysis (plants), pyruvate dehydrogenase and TCA cycle
Linked pathways: β-D-fructofuranose 6-phosphate -> sucrose degradation III (sucrose invertase)
Evidence in the reference record: computational

Summary (from the reference record of this pathway):
General Background Glycolysis, which was first studied as a pathway for the utilization of glucose, is one of the components of central metabolism, the other two being the pentose phosphate pathway and the TCA cycle II (plants and fungi). As such, its functioning is essential under all conditions of growth because it produces six (β-D-glucose 6-phosphate, β-D-fructofuranose 6-phosphate, glycerone phosphate, 3-phospho-D-glycerate, phosphoenolpyruvate, and pyruvate) of the 13 precursor metabolites that are the starting materials for the biosynthesis of building blocks for macromolecules and other needed small molecules. Glycolysis can be found, if at least in part, in all organisms. Glycolysis has evolved as a catabolic anaerobic pathway that fulfills two essential functions: i) it oxidizes hexoses to generate ATP, reductants and pyruvate, and ii) it is an amphibolic pathway (pathway that involves both catabolism and anabolism) because it can reversibly produce hexoses from various low-molecular weight molecules. Because various degradation pathways feed into glycolysis at many different points, glycolysis or portions of it run in the forward or reverse direction, depending on the carbon source being utilized, in order to satisfy the cell's need for precursor metabolites. This switching of direction is possible because all but two of the enzymatic reactions comprising glycolysis are reversible, and the conversions catalyzed by the two exceptions are rendered functionally reversible by other enzymes (fructose-1,6-bisphosphatase I and phosphoenolpyruvate synthetase) that catalyze different irreversible reactions flowing in the opposite direction. About This Pathway In plants, glycolysis is the predominant pathway fueling respiration (see TCA cycle I (prokaryotic)) because, unlike animal mitochondria, plant mitochondria rarely respire fatty acids. In plants, this pathway occurs in two different subcellular locations: the cytosol and plastids, which are the sites of sucrose degradation III (sucrose invertase) and starch degradation I, respectively. Whereas the plastidic glycolysis pathway (see glycolysis I (from glucose 6-phosphate)) is identical to the conventional microbial glycolysis, the cytosolic pathway (i.e. this pathway) is slightly modified. These pathways can interact with one another though the action of highly selective transporters present in the inner plastid envelope. In chloroplasts in the dark, as well as in plastids of non-photosynthetic tissues, the primary function of glycolysis I (from glucose 6-phosphate) is the degradation of starch to generate carbon skeletons, reductants and ATP for anabolic pathways such as that of fatty acid biosynthesis initiation I via pyruvate decarboxylation to acetyl CoA. In the cytosol, the same products are generated from the degradation of sucrose. In the cytosol, there are two alternative reactions to the plastidic pathway: EC 2.7.1.90 and EC 1.2.1.9. The former represents an alternative to EC 2.7.1.11; this reaction utilizes diphosphate rather than ATP to convert β-D-fructofuranose 6-phosphate to β-D-fructofuranose 1,6-bisphosphate. The plant cytosol lacks soluble inorganic alkaline pyrophosphatases (PPiases) and, consequently, contains higher concentrations of diphosphate (up to 0.3 mM ). It has been proposed that the utilization of pyrophosphate rather than that of ATP in glycolysis is favored under nutritional Pi deprivation or oxygen deficiency [PMID 15012287]. The latter reaction, EC 1.2.1.9, provides a bypass between D-glyceraldehyde 3-phosphate and 3-phospho-D-glycerate, which allows for their conversion without phosphorylation by a non-phosphorylating glyceraldehyde 3-P dehydrogenase [PMID 15012287, 16927206]. This reaction produces NADPH but not ATP.

Steps:
1. ATP + β-D-fructofuranose 6-phosphate => H+ + ADP + β-D-fructofuranose 1,6-bisphosphate (EC 2.7.1.11; 6PFRUCTPHOS-RXN)
   enzyme: 6-phosphofructokinase, encoded by Cagra.0684s0037, Cagra.1961s0045, Cagra.1080s0017, Cagra.4138s0025, Cagra.0134s0016, Cagra.0570s0007, Cagra.0542s0053, Cagra.0495s0058, Cagra.4093s0013
2. β-D-fructofuranose 6-phosphate + diphosphate => H+ + phosphate + β-D-fructofuranose 1,6-bisphosphate (EC 2.7.1.90; 2.7.1.90-RXN)
   enzyme: diphosphate:fructose-6-phosphate 1-phosphotransferase, encoded by Cagra.0568s0109, Cagra.2281s0029, Cagra.6160s0002, Cagra.7035s0004
3. β-D-fructofuranose 1,6-bisphosphate <=> glycerone phosphate + D-glyceraldehyde 3-phosphate (EC 4.1.2.13; F16ALDOLASE-RXN)
   enzyme: fructose-bisphosphate aldolase, encoded by Cagra.0684s0009, Cagra.0684s0008, Cagra.2315s0011, Cagra.1383s0074, Cagra.0228s0036, Cagra.0612s0013, Cagra.0154s0033, Cagra.2961s0034
   follows step 1
4. glycerone phosphate <=> D-glyceraldehyde 3-phosphate (EC 5.3.1.1; TRIOSEPISOMERIZATION-RXN)
   enzyme: triose-phosphate isomerase, encoded by Cagra.1202s0005, Cagra.2961s0018
5. D-glyceraldehyde 3-phosphate + phosphate + NAD+ <=> H+ + 3-phospho-D-glyceroyl phosphate + NADH (EC 1.2.1.12; GAPOXNPHOSPHN-RXN)
   enzyme: glyceraldehyde-3-phosphate dehydrogenase, encoded by Cagra.0824s0002, Cagra.0568s0212, Cagra.0257s0002, Cagra.3501s0158, Cagra.1725s0027, Cagra.4031s0056, Cagra.3598s0012
   follows step 3
6. 3-phospho-D-glyceroyl phosphate + ADP <=> 3-phospho-D-glycerate + ATP (EC 2.7.2.3; PHOSGLYPHOS-RXN)
   enzyme: phosphoglycerate kinase, encoded by Cagra.5641s0044, Cagra.1725s0029
7. D-glyceraldehyde 3-phosphate + NADP+ + H2O => 2 H+ + 3-phospho-D-glycerate + NADPH (EC 1.2.1.9; 1.2.1.9-RXN)
   enzyme: NADP-dependent glyceraldehyde-3-phosphate dehydrogenase, encoded by Cagra.4091s0031
   follows step 4
8. 3-phospho-D-glycerate <=> 2-phospho-D-glycerate (EC 5.4.2.12; 3PGAREARR-RXN)
   enzyme: 2,3-bisphosphoglycerate-independent phosphoglycerate mutase, encoded by Cagra.2991s0033, Cagra.22797s0001, Cagra.4395s0162
   follows step 6
9. 2-phospho-D-glycerate <=> phosphoenolpyruvate + H2O (EC 4.2.1.11; 2PGADEHYDRAT-RXN)
   enzyme: enolase, encoded by Cagra.2849s0012, Cagra.0228s0042, Cagra.0612s0016, Cagra.0876s0038
10. H+ + phosphoenolpyruvate + ADP => pyruvate + ATP (EC 2.7.1.40; PEPDEPHOS-RXN)
   enzyme: pyruvate kinase, encoded by Cagra.0684s0028, Cagra.4845s0011, Cagra.0003s0004, Cagra.2026s0003, Cagra.0228s0048, Cagra.0228s0049, Cagra.0084s0039, Cagra.0645s0024, Cagra.0612s0021, Cagra.0248s0048, Cagra.1365s0073, Cagra.5862s0018, Cagra.7865s0007

Genes (53): Cagra.0684s0037, Cagra.1961s0045, Cagra.1080s0017, Cagra.4138s0025, Cagra.0134s0016, Cagra.0570s0007, Cagra.0542s0053, Cagra.0495s0058, Cagra.4093s0013, Cagra.0568s0109, Cagra.2281s0029, Cagra.6160s0002, Cagra.7035s0004, Cagra.0684s0009, Cagra.0684s0008, Cagra.2315s0011, Cagra.1383s0074, Cagra.0228s0036, Cagra.0612s0013, Cagra.0154s0033, Cagra.2961s0034, Cagra.1202s0005, Cagra.2961s0018, Cagra.0824s0002, Cagra.0568s0212, Cagra.0257s0002, Cagra.3501s0158, Cagra.1725s0027, Cagra.4031s0056, Cagra.3598s0012, Cagra.5641s0044, Cagra.1725s0029, Cagra.4091s0031, Cagra.2991s0033, Cagra.22797s0001, Cagra.4395s0162, Cagra.2849s0012, Cagra.0228s0042, Cagra.0612s0016, Cagra.0876s0038, Cagra.0684s0028, Cagra.4845s0011, Cagra.0003s0004, Cagra.2026s0003, Cagra.0228s0048, Cagra.0228s0049, Cagra.0084s0039, Cagra.0645s0024, Cagra.0612s0021, Cagra.0248s0048, Cagra.1365s0073, Cagra.5862s0018, Cagra.7865s0007
